Organism: Denitrobacterium detoxificans. Proteins placed by automatic annotation (unreviewed entries).

Sub-pathway: ppGpp from GTP
Step 1 of 2: GTP diphosphokinase (EC 2.7.6.5). Genes: SAMN02910314_01330 (A0A1H8SXR0)
  GTP + ATP = guanosine 3'-diphosphate 5'-triphosphate + AMP [RHEA:22088]

Pathway: ppGpp biosynthesis (purine metabolism) in Denitrobacterium detoxificans.
